L-arginine biosynthesis in Neisseria sicca ATCC 29256

Class: Amino-acid biosynthesis. Proteins placed by automatic annotation (unreviewed entries).

Sub-pathway: N(2)-acetyl-L-ornithine from L-glutamate
Step 1 of 4: amino-acid N-acetyltransferase (EC 2.3.1.1). Genes: argA (NEISICOT_02186, C6M6N4)
  L-glutamate + acetyl-CoA = N-acetyl-L-glutamate + CoA + H(+) [RHEA:24292]
Step 1 of 4: amino-acid N-acetyltransferase (EC 2.3.1.1); glutamate N-acetyltransferase (EC 2.3.1.35). Genes: argJ (NEISICOT_03113, C6M988)
  L-glutamate + acetyl-CoA = N-acetyl-L-glutamate + CoA + H(+) [RHEA:24292]
  N(2)-acetyl-L-ornithine + L-glutamate = N-acetyl-L-glutamate + L-ornithine [RHEA:15349]
Step 2 of 4: acetylglutamate kinase (EC 2.7.2.8). Genes: argB (NEISICOT_00666, C6M2C7)
  N-acetyl-L-glutamate + ATP = N-acetyl-L-glutamyl 5-phosphate + ADP [RHEA:14629]
Step 3 of 4: N-acetyl-gamma-glutamyl-phosphate reductase (EC 1.2.1.38). Genes: argC (NEISICOT_01750, C6M5F1)
  N-acetyl-L-glutamate 5-semialdehyde + phosphate + NADP(+) = N-acetyl-L-glutamyl 5-phosphate + NADPH + H(+) [RHEA:21588]
Step 4 of 4: acetylornithine transaminase (EC 2.6.1.11). Genes: argD (NEISICOT_00902, C6M311)
  N(2)-acetyl-L-ornithine + 2-oxoglutarate = N-acetyl-L-glutamate 5-semialdehyde + L-glutamate [RHEA:18049]

Sub-pathway: carbamoyl phosphate from bicarbonate
Step 1 of 1: carbamoyl-phosphate synthase (glutamine-hydrolyzing) (EC 6.3.5.5). Genes: carA (NEISICOT_03127, C6M9A3)
  hydrogencarbonate + L-glutamine + 2 ATP + H2O = carbamoyl phosphate + L-glutamate + 2 ADP + phosphate + 2 H(+) [RHEA:18633]
  L-glutamine + H2O = L-glutamate + NH4(+) [RHEA:15889]
Step 1 of 1: carbamoyl-phosphate synthase (glutamine-hydrolyzing) (EC 6.3.5.5); carbamoyl-phosphate synthase (ammonia) (EC 6.3.4.16). Genes: carB (NEISICOT_03635, C6MAQ3)
  hydrogencarbonate + L-glutamine + 2 ATP + H2O = carbamoyl phosphate + L-glutamate + 2 ADP + phosphate + 2 H(+) [RHEA:18633]
  hydrogencarbonate + NH4(+) + 2 ATP = carbamoyl phosphate + 2 ADP + phosphate + 2 H(+) [RHEA:18029]

Sub-pathway: L-arginine from L-ornithine and carbamoyl phosphate
Step 1 of 3: ornithine carbamoyltransferase (EC 2.1.3.3). Genes: argF (NEISICOT_02992, C6M8W7)
  carbamoyl phosphate + L-ornithine = L-citrulline + phosphate + H(+) [RHEA:19513]
Step 2 of 3: argininosuccinate synthase (EC 6.3.4.5). Genes: argG (NEISICOT_02275, C6M6X2)
  L-citrulline + L-aspartate + ATP = 2-(N(omega)-L-arginino)succinate + AMP + diphosphate + H(+) [RHEA:10932]
Step 3 of 3: argininosuccinate lyase (EC 4.3.2.1). Genes: argH (NEISICOT_00134, C6M0V7)
  2-(N(omega)-L-arginino)succinate = fumarate + L-arginine [RHEA:24020]
